L-valine biosynthesis in Fictibacillus arsenicus

Class: Amino-acid biosynthesis. Proteins placed by automatic annotation (unreviewed entries).

Sub-pathway: L-valine from pyruvate
Step 1 of 4: acetolactate synthase (EC 2.2.1.6). Genes: ABE41_013965 (A0A1B1Z6L4), ABE41_013960 (A0A1B1Z6Q1)
  2 pyruvate + H(+) = (2S)-2-acetolactate + CO2 [RHEA:25249]
Step 2 of 4: ketol-acid reductoisomerase (NADP(+)) (EC 1.1.1.86); ketol-acid reductoisomerase [NAD(P)(+)] (EC 1.1.1.383). Genes: ilvC (ABE41_013955, A0A1B1Z6S1)
  (2R)-2,3-dihydroxy-3-methylbutanoate + NADP(+) = (2S)-2-acetolactate + NADPH + H(+) [RHEA:22068]
  (2R,3R)-2,3-dihydroxy-3-methylpentanoate + NADP(+) = (S)-2-ethyl-2-hydroxy-3-oxobutanoate + NADPH + H(+) [RHEA:13493]
Step 3 of 4: dihydroxy-acid dehydratase (EC 4.2.1.9). Genes: ilvD (ABE41_013970, A0A1B1Z6R2)
  (2R,3R)-2,3-dihydroxy-3-methylpentanoate = (S)-3-methyl-2-oxopentanoate + H2O [RHEA:27694]
  (2R)-2,3-dihydroxy-3-methylbutanoate = 3-methyl-2-oxobutanoate + H2O [RHEA:24809]
Step 4 of 4: branched-chain-amino-acid transaminase (EC 2.6.1.42). Genes: ilvE (ABE41_013975, A0A1B1Z6K7)
  L-leucine + 2-oxoglutarate = 4-methyl-2-oxopentanoate + L-glutamate [RHEA:18321]
  L-valine + 2-oxoglutarate = 3-methyl-2-oxobutanoate + L-glutamate [RHEA:24813]
  L-isoleucine + 2-oxoglutarate = (S)-3-methyl-2-oxopentanoate + L-glutamate [RHEA:24801]
